Mannose type O-glycan biosynthesis - Agromyces soli
KEGG pathway asoi00515
Organism: Agromyces soli (Prokaryotes > Bacteria > Actinomycetota > Agromyces)
Genes are placed on KEGG's reference pathway by orthology. The organism may not use every step.
Class: Metabolism > Glycan biosynthesis and metabolism

Reactions
Dolichyl phosphate D-mannose + [Protein]-L-serine => (Man)1 (Ser/Thr)1. Dolichyl phosphate D-mannose + [Protein]-L-serine <=> Dolichyl phosphate + G13027 (R07620, EC 2.4.1.109). Catalysed by dolichyl-phosphate-mannose-protein mannosyltransferase: MTP13_17990.
